Organism: Paenibacillus psychroresistens. Proteins placed by automatic annotation (unreviewed entries).

Sub-pathway: glycerone phosphate from L-rhamnose
Step 1 of 3: L-rhamnose isomerase (EC 5.3.1.14). Genes: rhaA (EHS13_05255, A0A6B8RF58)
  L-rhamnopyranose = L-rhamnulose [RHEA:23160]

Pathway: L-rhamnose degradation (carbohydrate degradation) in Paenibacillus psychroresistens.
